Phosphatidylglycerol biosynthesis in Citrobacter arsenatis

Class: Phospholipid metabolism. Proteins placed by automatic annotation (unreviewed entries).

Sub-pathway: phosphatidylglycerol from CDP-diacylglycerol
Step 1 of 2: CDP-diacylglycerol--glycerol-3-phosphate 1-phosphatidyltransferase (EC 2.7.8.5). Genes: pgsA (E1B03_16320, A0A4P6WP81)
  a CDP-1,2-diacyl-sn-glycerol + sn-glycerol 3-phosphate = a 1,2-diacyl-sn-glycero-3-phospho-(1'-sn-glycero-3'-phosphate) + CMP + H(+) [RHEA:12593]
Step 2 of 2: phosphatidylglycerophosphatase (EC 3.1.3.27). Genes: pgpA (E1B03_06805, A0A4P6WJ34)
  a 1,2-diacyl-sn-glycero-3-phospho-(1'-sn-glycero-3'-phosphate) + H2O = a 1,2-diacyl-sn-glycero-3-phospho-(1'-sn-glycerol) + phosphate [RHEA:33751]
